Organism: Tatumella ptyseos ATCC 33301. Proteins placed by automatic annotation (unreviewed entries).

Member: dTDP-4-amino-4,6-dideoxygalactose transaminase (EC 2.6.1.59). Genes: wecE (GTPT_0792, A0A085JMA5)
  dTDP-4-amino-4,6-dideoxy-alpha-D-galactose + 2-oxoglutarate = dTDP-4-dehydro-6-deoxy-alpha-D-glucose + L-glutamate [RHEA:10368]
Member: UDP-N-acetylglucosamine--undecaprenyl-phosphate N-acetylglucosaminephosphotransferase (EC 2.7.8.33). Genes: wecA (GTPT_0787, A0A085JMA0)
  di-trans,octa-cis-undecaprenyl phosphate + UDP-N-acetyl-alpha-D-glucosamine = N-acetyl-alpha-D-glucosaminyl-di-trans,octa-cis-undecaprenyl diphosphate + UMP [RHEA:28090]

Pathway: enterobacterial common antigen biosynthesis (bacterial outer membrane biogenesis) in Tatumella ptyseos ATCC 33301.
